Organism: Ceratophyllum demersum
Source: MapMan bin assignment (PLAZA 5.0)

Genes assigned to this bin (3):
- CDE11G0362
- CDE11G1047
- CDE05G0629

MapMan bin: Protein biosynthesis > ribosome biogenesis > large ribosomal subunit (LSU) > LSU processome > pre-60S ribosomal subunit nuclear export > NOC export complexes > component NOC1/SWA2
Identifier: 17.1.2.2.2.1.1
Parent bin: Protein biosynthesis > ribosome biogenesis > large ribosomal subunit (LSU) > LSU processome > pre-60S ribosomal subunit nuclear export > NOC export complexes
